Fatty acid synthesis in Klebsiella oxytoca JKo3 (part 1 of 2)
Subsystem of AGORA2 Klebsiella oxytoca JKo3, a genome-scale metabolic model of Klebsiella oxytoca JKo3, version 2.01. It holds 119 reactions and 21 genes.
Reactions are grouped by the subsystem they have in other AGORA2 strains.

1. enoyl-[acyl-carrier-protein] reductase (NADH) (n-C10:0) (EAR100x), EC 1.3.1.9
   H+ + NADH + trans-Dec-2-enoyl-[acyl-carrier protein] -> Decanoyl-ACP (n-C10:0ACP) + NAD+  (cytoplasm)
   Genes: Klebsiella_oxytoca_JKo3__.RAST.CDS.2361

2. 3-oxoacyl-[acyl-carrier-protein] synthase (n-C12:0) (3OAS120), EC 2.3.1.41
   Decanoyl-ACP (n-C10:0ACP) + H+ + Malonyl-[acyl-carrier protein] -> 3-Oxododecanoyl-[acyl-carrier protein] + acyl carrier protein + CO2  (cytoplasm)
   Genes: ((Klebsiella_oxytoca_JKo3__.RAST.CDS.1049 or Klebsiella_oxytoca_JKo3__.RAST.CDS.1053 or Klebsiella_oxytoca_JKo3__.RAST.CDS.2177 or Klebsiella_oxytoca_JKo3__.RAST.CDS.4614) and Klebsiella_oxytoca_JKo3__.RAST.CDS.2173) or Klebsiella_oxytoca_JKo3__.RAST.CDS.4254

3. 3-oxoacyl-[acyl-carrier-protein] reductase (n-C12:0) (3OAR120), EC 1.1.1.100
   3-Oxododecanoyl-[acyl-carrier protein] + H+ + NADPH <-> (R)-3-Hydroxydodecanoyl-[acyl-carrier protein] + NADP+  (cytoplasm)
   Genes: Klebsiella_oxytoca_JKo3__.RAST.CDS.3132 or Klebsiella_oxytoca_JKo3__.RAST.CDS.2955 or Klebsiella_oxytoca_JKo3__.RAST.CDS.2014 or Klebsiella_oxytoca_JKo3__.RAST.CDS.1448 or Klebsiella_oxytoca_JKo3__.RAST.CDS.2175 or Klebsiella_oxytoca_JKo3__.RAST.CDS.1501 or Klebsiella_oxytoca_JKo3__.RAST.CDS.3298 or Klebsiella_oxytoca_JKo3__.RAST.CDS.4611 or Klebsiella_oxytoca_JKo3__.RAST.CDS.1752 or Klebsiella_oxytoca_JKo3__.RAST.CDS.4853

4. Fatty-acyl-ACP synthase (n-C14:0ACP), reversed (FAS140ACPrev)
   acyl carrier protein + CO2 + H2O + Myristoyl-ACP (n-C14:0ACP) + 2 NADP+ -> Dodecanoyl-ACP (n-C12:0ACP) + 3 H+ + Malonyl-[acyl-carrier protein] + 2 NADPH  (cytoplasm)

5. 3-oxoacyl-[acyl-carrier-protein] synthase (n-C14:0) (3OAS140), EC 2.3.1.41
   Dodecanoyl-ACP (n-C12:0ACP) + H+ + Malonyl-[acyl-carrier protein] -> 3-Oxotetradecanoyl-[acyl-carrier protein] + acyl carrier protein + CO2  (cytoplasm)
   Genes: ((Klebsiella_oxytoca_JKo3__.RAST.CDS.4614 or Klebsiella_oxytoca_JKo3__.RAST.CDS.1049 or Klebsiella_oxytoca_JKo3__.RAST.CDS.1053 or Klebsiella_oxytoca_JKo3__.RAST.CDS.2177) and Klebsiella_oxytoca_JKo3__.RAST.CDS.2173) or Klebsiella_oxytoca_JKo3__.RAST.CDS.4254

6. 3-oxoacyl-[acyl-carrier-protein] reductase (n-C14:0) (3OAR140), EC 1.1.1.100
   3-Oxotetradecanoyl-[acyl-carrier protein] + H+ + NADPH <-> (R)-3-Hydroxytetradecanoyl-[acyl-carrier protein] + NADP+  (cytoplasm)
   Genes: Klebsiella_oxytoca_JKo3__.RAST.CDS.1448 or Klebsiella_oxytoca_JKo3__.RAST.CDS.1501 or Klebsiella_oxytoca_JKo3__.RAST.CDS.2175 or Klebsiella_oxytoca_JKo3__.RAST.CDS.2014 or Klebsiella_oxytoca_JKo3__.RAST.CDS.2955 or Klebsiella_oxytoca_JKo3__.RAST.CDS.3132 or Klebsiella_oxytoca_JKo3__.RAST.CDS.1752 or Klebsiella_oxytoca_JKo3__.RAST.CDS.4853 or Klebsiella_oxytoca_JKo3__.RAST.CDS.3298 or Klebsiella_oxytoca_JKo3__.RAST.CDS.4611

7. 3-oxoacyl-[acyl-carrier-protein] synthase (n-C10:0) (3OAS100), EC 2.3.1.41
   H+ + Malonyl-[acyl-carrier protein] + Octanoyl-ACP (n-C8:0ACP) -> 3-Oxodecanoyl-[acyl-carrier protein] + acyl carrier protein + CO2  (cytoplasm)
   Genes: (Klebsiella_oxytoca_JKo3__.RAST.CDS.2173 and (Klebsiella_oxytoca_JKo3__.RAST.CDS.4614 or Klebsiella_oxytoca_JKo3__.RAST.CDS.1053 or Klebsiella_oxytoca_JKo3__.RAST.CDS.2177 or Klebsiella_oxytoca_JKo3__.RAST.CDS.1049)) or Klebsiella_oxytoca_JKo3__.RAST.CDS.4254

8. 3-oxoacyl-[acyl-carrier-protein] reductase (n-C10:0) (3OAR100), EC 1.1.1.100
   3-Oxodecanoyl-[acyl-carrier protein] + H+ + NADPH <-> (R)-3-Hydroxydecanoyl-[acyl-carrier protein] + NADP+  (cytoplasm)
   Genes: Klebsiella_oxytoca_JKo3__.RAST.CDS.1752 or Klebsiella_oxytoca_JKo3__.RAST.CDS.4853 or Klebsiella_oxytoca_JKo3__.RAST.CDS.3298 or Klebsiella_oxytoca_JKo3__.RAST.CDS.4611 or Klebsiella_oxytoca_JKo3__.RAST.CDS.1448 or Klebsiella_oxytoca_JKo3__.RAST.CDS.1501 or Klebsiella_oxytoca_JKo3__.RAST.CDS.2175 or Klebsiella_oxytoca_JKo3__.RAST.CDS.2014 or Klebsiella_oxytoca_JKo3__.RAST.CDS.3132 or Klebsiella_oxytoca_JKo3__.RAST.CDS.2955

9. 10-methyl-undecanoyl-ACPmalonyl-[acyl-carrier-protein] C-acyltransferase (decarboxylating) (3OAS10M11), EC 2.3.1.41
   10-methyl-undecanoyl-ACP + H+ + Malonyl-[acyl-carrier protein] -> 12-methyl-3-oxo-tridecanoyl-ACP + acyl carrier protein + CO2  (cytoplasm)
   Genes: (Klebsiella_oxytoca_JKo3__.RAST.CDS.2177 or Klebsiella_oxytoca_JKo3__.RAST.CDS.1053 or Klebsiella_oxytoca_JKo3__.RAST.CDS.1049 or Klebsiella_oxytoca_JKo3__.RAST.CDS.4614) and Klebsiella_oxytoca_JKo3__.RAST.CDS.2173

10. 12-methyl-3-oxo-tridecanoyl-ACPNADP+ oxidoreductase (3OAR12M13), EC 1.1.1.100
   12-methyl-3-oxo-tridecanoyl-ACP + H+ + NADPH <-> 12-methyl-3-hydroxy-tridecanoyl-ACP + NADP+  (cytoplasm)
   Genes: Klebsiella_oxytoca_JKo3__.RAST.CDS.3298 or Klebsiella_oxytoca_JKo3__.RAST.CDS.4611 or Klebsiella_oxytoca_JKo3__.RAST.CDS.1752 or Klebsiella_oxytoca_JKo3__.RAST.CDS.4853 or Klebsiella_oxytoca_JKo3__.RAST.CDS.3132 or Klebsiella_oxytoca_JKo3__.RAST.CDS.2955 or Klebsiella_oxytoca_JKo3__.RAST.CDS.2014 or Klebsiella_oxytoca_JKo3__.RAST.CDS.1448 or Klebsiella_oxytoca_JKo3__.RAST.CDS.2175 or Klebsiella_oxytoca_JKo3__.RAST.CDS.1501

11. 10-methyl-dodecanoyl-ACPmalonyl-[acyl-carrier-protein] C-acyltransferase (decarboxylating) (3OAS10M12), EC 2.3.1.41
   10-methyl-dodecanoyl-ACP + H+ + Malonyl-[acyl-carrier protein] -> 12-methyl-3-oxo-tetra-decanoyl-ACP + acyl carrier protein + CO2  (cytoplasm)
   Genes: Klebsiella_oxytoca_JKo3__.RAST.CDS.2173 and (Klebsiella_oxytoca_JKo3__.RAST.CDS.1053 or Klebsiella_oxytoca_JKo3__.RAST.CDS.2177 or Klebsiella_oxytoca_JKo3__.RAST.CDS.1049 or Klebsiella_oxytoca_JKo3__.RAST.CDS.4614)

12. 12-methyl-3-oxo-tetra-decanoyl-ACPNADP+ oxidoreductase (3OAR12M14), EC 1.1.1.100
   12-methyl-3-oxo-tetra-decanoyl-ACP + H+ + NADPH <-> 12-methyl-3-hydroxy-tetra-decanoyl-ACP + NADP+  (cytoplasm)
   Genes: Klebsiella_oxytoca_JKo3__.RAST.CDS.1448 or Klebsiella_oxytoca_JKo3__.RAST.CDS.1501 or Klebsiella_oxytoca_JKo3__.RAST.CDS.2175 or Klebsiella_oxytoca_JKo3__.RAST.CDS.3132 or Klebsiella_oxytoca_JKo3__.RAST.CDS.2014 or Klebsiella_oxytoca_JKo3__.RAST.CDS.2955 or Klebsiella_oxytoca_JKo3__.RAST.CDS.1752 or Klebsiella_oxytoca_JKo3__.RAST.CDS.4853 or Klebsiella_oxytoca_JKo3__.RAST.CDS.3298 or Klebsiella_oxytoca_JKo3__.RAST.CDS.4611

13. 12-methyl-3-hydroxy-tetra-decanoyl-ACP hydro-lyase (3HAD12M14), EC 4.2.1.59
   12-methyl-3-hydroxy-tetra-decanoyl-ACP -> 12-methyl-trans-tetra-dec-2-enoyl-ACP + H2O  (cytoplasm)

14. 12-methyl-trans-tetra-dec-2-enoyl-ACPNAD+ oxidoreductase (A-specific) (EAR12M14x), EC 1.3.1.9
   12-methyl-trans-tetra-dec-2-enoyl-ACP + H+ + NADH -> 12-methyl-tetra-decanoyl-ACP + NAD+  (cytoplasm)
   Genes: Klebsiella_oxytoca_JKo3__.RAST.CDS.2361

15. 12-methyl-tetra-decanoyl-ACPmalonyl-[acyl-carrier-protein] C-acyltransferase (decarboxylating) (3OAS12M14), EC 2.3.1.41
   12-methyl-tetra-decanoyl-ACP + H+ + Malonyl-[acyl-carrier protein] -> 14-methyl-3-oxo-hexa-decanoyl-ACP + acyl carrier protein + CO2  (cytoplasm)
   Genes: (Klebsiella_oxytoca_JKo3__.RAST.CDS.4614 or Klebsiella_oxytoca_JKo3__.RAST.CDS.2177 or Klebsiella_oxytoca_JKo3__.RAST.CDS.1053 or Klebsiella_oxytoca_JKo3__.RAST.CDS.1049) and Klebsiella_oxytoca_JKo3__.RAST.CDS.2173

16. 14-methyl-3-oxo-hexa-decanoyl-ACPNADP+ oxidoreductase (3OAR14M16), EC 1.1.1.100
   14-methyl-3-oxo-hexa-decanoyl-ACP + H+ + NADPH <-> 14-methyl-3-hydroxy-hexa-decanoyl-ACP + NADP+  (cytoplasm)
   Genes: Klebsiella_oxytoca_JKo3__.RAST.CDS.3298 or Klebsiella_oxytoca_JKo3__.RAST.CDS.4611 or Klebsiella_oxytoca_JKo3__.RAST.CDS.1752 or Klebsiella_oxytoca_JKo3__.RAST.CDS.4853 or Klebsiella_oxytoca_JKo3__.RAST.CDS.2014 or Klebsiella_oxytoca_JKo3__.RAST.CDS.3132 or Klebsiella_oxytoca_JKo3__.RAST.CDS.2955 or Klebsiella_oxytoca_JKo3__.RAST.CDS.1448 or Klebsiella_oxytoca_JKo3__.RAST.CDS.1501 or Klebsiella_oxytoca_JKo3__.RAST.CDS.2175

17. 14-methyl-3-hydroxy-hexa-decanoyl-ACP hydro-lyase (3HAD14M16), EC 4.2.1.59
   14-methyl-3-hydroxy-hexa-decanoyl-ACP -> 14-methyl-trans-hexa-dec-2-enoyl-ACP + H2O  (cytoplasm)

18. 14-methyl-trans-hexa-dec-2-enoyl-ACPNAD+ oxidoreductase (A-specific) (EAR14M16x), EC 1.3.1.9
   14-methyl-trans-hexa-dec-2-enoyl-ACP + H+ + NADH -> 14-methyl-hexa-decanoyl-ACP + NAD+  (cytoplasm)
   Genes: Klebsiella_oxytoca_JKo3__.RAST.CDS.2361

19. 11-methyl-dodecanoyl-ACPmalonyl-[acyl-carrier-protein] C-acyltransferase (decarboxylating) (3OAS11M12), EC 2.3.1.41
   11-methyl-dodecanoyl-ACP + H+ + Malonyl-[acyl-carrier protein] -> 13-methyl-3-oxo-tetra-decanoyl-ACP + acyl carrier protein + CO2  (cytoplasm)
   Genes: Klebsiella_oxytoca_JKo3__.RAST.CDS.2173 and (Klebsiella_oxytoca_JKo3__.RAST.CDS.1049 or Klebsiella_oxytoca_JKo3__.RAST.CDS.1053 or Klebsiella_oxytoca_JKo3__.RAST.CDS.2177 or Klebsiella_oxytoca_JKo3__.RAST.CDS.4614)

20. 13-methyl-3-oxo-tetra-decanoyl-ACPNADP+ oxidoreductase (3OAR13M14), EC 1.1.1.100
   13-methyl-3-oxo-tetra-decanoyl-ACP + H+ + NADPH <-> 13-methyl-3-hydroxy-tetra-decanoyl-ACP + NADP+  (cytoplasm)
   Genes: Klebsiella_oxytoca_JKo3__.RAST.CDS.4853 or Klebsiella_oxytoca_JKo3__.RAST.CDS.1752 or Klebsiella_oxytoca_JKo3__.RAST.CDS.4611 or Klebsiella_oxytoca_JKo3__.RAST.CDS.3298 or Klebsiella_oxytoca_JKo3__.RAST.CDS.2175 or Klebsiella_oxytoca_JKo3__.RAST.CDS.1501 or Klebsiella_oxytoca_JKo3__.RAST.CDS.1448 or Klebsiella_oxytoca_JKo3__.RAST.CDS.2955 or Klebsiella_oxytoca_JKo3__.RAST.CDS.2014 or Klebsiella_oxytoca_JKo3__.RAST.CDS.3132

21. 13-methyl-3-hydroxy-tetra-decanoyl-ACP hydro-lyase (3HAD13M14), EC 4.2.1.59
   13-methyl-3-hydroxy-tetra-decanoyl-ACP -> 13-methyl-trans-tetra-dec-2-enoyl-ACP + H2O  (cytoplasm)

22. 13-methyl-trans-tetra-dec-2-enoyl-ACPNAD+ oxidoreductase (A-specific) (EAR13M14x), EC 1.3.1.9
   13-methyl-trans-tetra-dec-2-enoyl-ACP + H+ + NADH -> 13-methyl-tetra-decanoyl-ACP + NAD+  (cytoplasm)
   Genes: Klebsiella_oxytoca_JKo3__.RAST.CDS.2361

23. 13-methyl-tetra-decanoyl-ACPmalonyl-[acyl-carrier-protein] C-acyltransferase (decarboxylating) (3OAS13M14), EC 2.3.1.41
   13-methyl-tetra-decanoyl-ACP + H+ + Malonyl-[acyl-carrier protein] -> 15-methyl-3-oxo-hexa-decanoyl-ACP + acyl carrier protein + CO2  (cytoplasm)
   Genes: (Klebsiella_oxytoca_JKo3__.RAST.CDS.1049 or Klebsiella_oxytoca_JKo3__.RAST.CDS.2177 or Klebsiella_oxytoca_JKo3__.RAST.CDS.1053 or Klebsiella_oxytoca_JKo3__.RAST.CDS.4614) and Klebsiella_oxytoca_JKo3__.RAST.CDS.2173

24. 15-methyl-3-oxo-hexa-decanoyl-ACPNADP+ oxidoreductase (3OAR15M16), EC 1.1.1.100
   15-methyl-3-oxo-hexa-decanoyl-ACP + H+ + NADPH <-> 15-methyl-3-hydroxy-hexa-decanoyl-ACP + NADP+  (cytoplasm)
   Genes: Klebsiella_oxytoca_JKo3__.RAST.CDS.2175 or Klebsiella_oxytoca_JKo3__.RAST.CDS.1501 or Klebsiella_oxytoca_JKo3__.RAST.CDS.1448 or Klebsiella_oxytoca_JKo3__.RAST.CDS.2955 or Klebsiella_oxytoca_JKo3__.RAST.CDS.2014 or Klebsiella_oxytoca_JKo3__.RAST.CDS.3132 or Klebsiella_oxytoca_JKo3__.RAST.CDS.4853 or Klebsiella_oxytoca_JKo3__.RAST.CDS.1752 or Klebsiella_oxytoca_JKo3__.RAST.CDS.4611 or Klebsiella_oxytoca_JKo3__.RAST.CDS.3298

25. 15-methyl-3-hydroxy-hexa-decanoyl-ACP hydro-lyase (3HAD15M16), EC 4.2.1.59
   15-methyl-3-hydroxy-hexa-decanoyl-ACP -> 15-methyl-trans-hexa-dec-2-enoyl-ACP + H2O  (cytoplasm)

26. 15-methyl-trans-hexa-dec-2-enoyl-ACPNAD+ oxidoreductase (A-specific) (EAR15M16x), EC 1.3.1.9
   15-methyl-trans-hexa-dec-2-enoyl-ACP + H+ + NADH -> 15-methyl-hexa-decanoyl-ACP + NAD+  (cytoplasm)
   Genes: Klebsiella_oxytoca_JKo3__.RAST.CDS.2361

27. 12-methyl-tridecanoyl-ACPmalonyl-[acyl-carrier-protein] C-acyltransferase (decarboxylating) (3OAS12M13), EC 2.3.1.41
   12-methyl-tridecanoyl-ACP + H+ + Malonyl-[acyl-carrier protein] -> 14-methyl-3-oxo-pentadecanoyl-ACP + acyl carrier protein + CO2  (cytoplasm)
   Genes: Klebsiella_oxytoca_JKo3__.RAST.CDS.2173 and (Klebsiella_oxytoca_JKo3__.RAST.CDS.2177 or Klebsiella_oxytoca_JKo3__.RAST.CDS.1053 or Klebsiella_oxytoca_JKo3__.RAST.CDS.1049 or Klebsiella_oxytoca_JKo3__.RAST.CDS.4614)

28. 14-methyl-3-oxo-pentadecanoyl-ACPNADP+ oxidoreductase (3OAR14M15), EC 1.1.1.100
   14-methyl-3-oxo-pentadecanoyl-ACP + H+ + NADPH <-> 14-methyl-3-hydroxy-pentadecanoyl-ACP + NADP+  (cytoplasm)
   Genes: Klebsiella_oxytoca_JKo3__.RAST.CDS.2175 or Klebsiella_oxytoca_JKo3__.RAST.CDS.1501 or Klebsiella_oxytoca_JKo3__.RAST.CDS.1448 or Klebsiella_oxytoca_JKo3__.RAST.CDS.3132 or Klebsiella_oxytoca_JKo3__.RAST.CDS.2014 or Klebsiella_oxytoca_JKo3__.RAST.CDS.2955 or Klebsiella_oxytoca_JKo3__.RAST.CDS.4853 or Klebsiella_oxytoca_JKo3__.RAST.CDS.1752 or Klebsiella_oxytoca_JKo3__.RAST.CDS.4611 or Klebsiella_oxytoca_JKo3__.RAST.CDS.3298

29. 3-oxoacyl-[acyl-carrier-protein] synthase (n-C16:0) (3OAS160), EC 2.3.1.41
   H+ + Malonyl-[acyl-carrier protein] + Myristoyl-ACP (n-C14:0ACP) -> 3-Oxohexadecanoyl-[acyl-carrier protein] + acyl carrier protein + CO2  (cytoplasm)
   Genes: (Klebsiella_oxytoca_JKo3__.RAST.CDS.2173 and (Klebsiella_oxytoca_JKo3__.RAST.CDS.1049 or Klebsiella_oxytoca_JKo3__.RAST.CDS.1053 or Klebsiella_oxytoca_JKo3__.RAST.CDS.2177 or Klebsiella_oxytoca_JKo3__.RAST.CDS.4614)) or Klebsiella_oxytoca_JKo3__.RAST.CDS.4254

30. 3-oxoacyl-[acyl-carrier-protein] reductase (n-C16:0) (3OAR160), EC 1.1.1.100
   3-Oxohexadecanoyl-[acyl-carrier protein] + H+ + NADPH <-> R-3-hydroxypalmitoyl-[acyl-carrier protein] + NADP+  (cytoplasm)
   Genes: Klebsiella_oxytoca_JKo3__.RAST.CDS.1752 or Klebsiella_oxytoca_JKo3__.RAST.CDS.4853 or Klebsiella_oxytoca_JKo3__.RAST.CDS.3298 or Klebsiella_oxytoca_JKo3__.RAST.CDS.4611 or Klebsiella_oxytoca_JKo3__.RAST.CDS.1448 or Klebsiella_oxytoca_JKo3__.RAST.CDS.1501 or Klebsiella_oxytoca_JKo3__.RAST.CDS.2175 or Klebsiella_oxytoca_JKo3__.RAST.CDS.2955 or Klebsiella_oxytoca_JKo3__.RAST.CDS.2014 or Klebsiella_oxytoca_JKo3__.RAST.CDS.3132

31. 3-oxoacyl-[acyl-carrier-protein] synthase (n-C18:0) (3OAS180), EC 2.3.1.41
   H+ + Malonyl-[acyl-carrier protein] + Palmitoyl-ACP (n-C16:0ACP) -> 3-Oxooctadecanoyl-[acyl-carrier protein] + acyl carrier protein + CO2  (cytoplasm)
   Genes: (Klebsiella_oxytoca_JKo3__.RAST.CDS.2177 or Klebsiella_oxytoca_JKo3__.RAST.CDS.1053 or Klebsiella_oxytoca_JKo3__.RAST.CDS.1049 or Klebsiella_oxytoca_JKo3__.RAST.CDS.4614) and Klebsiella_oxytoca_JKo3__.RAST.CDS.2173

32. 3-oxoacyl-[acyl-carrier-protein] reductase (n-C18:0) (3OAR180), EC 1.1.1.100
   3-Oxooctadecanoyl-[acyl-carrier protein] + H+ + NADPH <-> (R)-3-Hydroxyoctadecanoyl-[acyl-carrier protein] + NADP+  (cytoplasm)
   Genes: Klebsiella_oxytoca_JKo3__.RAST.CDS.2014 or Klebsiella_oxytoca_JKo3__.RAST.CDS.3132 or Klebsiella_oxytoca_JKo3__.RAST.CDS.2955 or Klebsiella_oxytoca_JKo3__.RAST.CDS.1501 or Klebsiella_oxytoca_JKo3__.RAST.CDS.2175 or Klebsiella_oxytoca_JKo3__.RAST.CDS.1448 or Klebsiella_oxytoca_JKo3__.RAST.CDS.4611 or Klebsiella_oxytoca_JKo3__.RAST.CDS.3298 or Klebsiella_oxytoca_JKo3__.RAST.CDS.4853 or Klebsiella_oxytoca_JKo3__.RAST.CDS.1752

33. 2-methylpropionyl-ACPmalonyl-[acyl-carrier-protein] C-acyltransferase (decarboxylating) (3OAS2M3), EC 2.3.1.41
   2-methylpropionyl-ACP,isobutyryl-ACP + H+ + Malonyl-[acyl-carrier protein] -> 4-methyl-3-oxo-pentanoyl-ACP + acyl carrier protein + CO2  (cytoplasm)
   Genes: Klebsiella_oxytoca_JKo3__.RAST.CDS.2173 and (Klebsiella_oxytoca_JKo3__.RAST.CDS.1053 or Klebsiella_oxytoca_JKo3__.RAST.CDS.2177 or Klebsiella_oxytoca_JKo3__.RAST.CDS.1049 or Klebsiella_oxytoca_JKo3__.RAST.CDS.4614)

34. 4-methyl-3-oxo-pentanoyl-ACPNADP+ oxidoreductase (3OAR4M5), EC 1.1.1.100
   4-methyl-3-oxo-pentanoyl-ACP + H+ + NADPH <-> 4-methyl-3-hydroxy-pentanoyl-ACP + NADP+  (cytoplasm)
   Genes: Klebsiella_oxytoca_JKo3__.RAST.CDS.1501 or Klebsiella_oxytoca_JKo3__.RAST.CDS.2175 or Klebsiella_oxytoca_JKo3__.RAST.CDS.1448 or Klebsiella_oxytoca_JKo3__.RAST.CDS.2014 or Klebsiella_oxytoca_JKo3__.RAST.CDS.3132 or Klebsiella_oxytoca_JKo3__.RAST.CDS.2955 or Klebsiella_oxytoca_JKo3__.RAST.CDS.4853 or Klebsiella_oxytoca_JKo3__.RAST.CDS.1752 or Klebsiella_oxytoca_JKo3__.RAST.CDS.4611 or Klebsiella_oxytoca_JKo3__.RAST.CDS.3298

35. 3-methylbutanoyl-ACPmalonyl-[acyl-carrier-protein] C-acyltransferase (decarboxylating) (3OAS3M4), EC 2.3.1.41
   3-methylbutanoyl-ACP,isovaleryl-ACP + H+ + Malonyl-[acyl-carrier protein] -> 5-methyl-3-oxo-hexanoyl-ACP + acyl carrier protein + CO2  (cytoplasm)
   Genes: (Klebsiella_oxytoca_JKo3__.RAST.CDS.1049 or Klebsiella_oxytoca_JKo3__.RAST.CDS.1053 or Klebsiella_oxytoca_JKo3__.RAST.CDS.2177 or Klebsiella_oxytoca_JKo3__.RAST.CDS.4614) and Klebsiella_oxytoca_JKo3__.RAST.CDS.2173

36. 5-methyl-3-oxo-hexanoyl-ACPNADP+ oxidoreductase (3OAR5M6), EC 1.1.1.100
   5-methyl-3-oxo-hexanoyl-ACP + H+ + NADPH <-> 5-methyl-3-hydroxy-hexanoyl-ACP + NADP+  (cytoplasm)
   Genes: Klebsiella_oxytoca_JKo3__.RAST.CDS.1448 or Klebsiella_oxytoca_JKo3__.RAST.CDS.2175 or Klebsiella_oxytoca_JKo3__.RAST.CDS.1501 or Klebsiella_oxytoca_JKo3__.RAST.CDS.2014 or Klebsiella_oxytoca_JKo3__.RAST.CDS.2955 or Klebsiella_oxytoca_JKo3__.RAST.CDS.3132 or Klebsiella_oxytoca_JKo3__.RAST.CDS.1752 or Klebsiella_oxytoca_JKo3__.RAST.CDS.4853 or Klebsiella_oxytoca_JKo3__.RAST.CDS.3298 or Klebsiella_oxytoca_JKo3__.RAST.CDS.4611

37. 5-methyl-3-hydroxy-hexanoyl-ACP hydro-lyase (3HAD5M6), EC 4.2.1.59
   5-methyl-3-hydroxy-hexanoyl-ACP -> 5-methyl-trans-hex-2-enoyl-ACP + H2O  (cytoplasm)

38. 5-methyl-trans-hex-2-enoyl-ACPNAD+ oxidoreductase (A-specific) (EAR5M6x), EC 1.3.1.9
   5-methyl-trans-hex-2-enoyl-ACP + H+ + NADH -> 5-methyl-hexanoyl-ACP + NAD+  (cytoplasm)
   Genes: Klebsiella_oxytoca_JKo3__.RAST.CDS.2361

39. 5-methyl-hexanoyl-ACPmalonyl-[acyl-carrier-protein] C-acyltransferase (decarboxylating) (3OAS5M6), EC 2.3.1.41
   5-methyl-hexanoyl-ACP + H+ + Malonyl-[acyl-carrier protein] -> 7-methyl-3-oxo-octanoyl-ACP + acyl carrier protein + CO2  (cytoplasm)
   Genes: (Klebsiella_oxytoca_JKo3__.RAST.CDS.4614 or Klebsiella_oxytoca_JKo3__.RAST.CDS.2177 or Klebsiella_oxytoca_JKo3__.RAST.CDS.1053 or Klebsiella_oxytoca_JKo3__.RAST.CDS.1049) and Klebsiella_oxytoca_JKo3__.RAST.CDS.2173

40. 7-methyl-3-oxo-octanoyl-ACPNADP+ oxidoreductase (3OAR7M8), EC 1.1.1.100
   7-methyl-3-oxo-octanoyl-ACP + H+ + NADPH <-> 7-methyl-3-hydroxy-octanoyl-ACP + NADP+  (cytoplasm)
   Genes: Klebsiella_oxytoca_JKo3__.RAST.CDS.2955 or Klebsiella_oxytoca_JKo3__.RAST.CDS.2014 or Klebsiella_oxytoca_JKo3__.RAST.CDS.3132 or Klebsiella_oxytoca_JKo3__.RAST.CDS.1448 or Klebsiella_oxytoca_JKo3__.RAST.CDS.1501 or Klebsiella_oxytoca_JKo3__.RAST.CDS.2175 or Klebsiella_oxytoca_JKo3__.RAST.CDS.3298 or Klebsiella_oxytoca_JKo3__.RAST.CDS.4611 or Klebsiella_oxytoca_JKo3__.RAST.CDS.1752 or Klebsiella_oxytoca_JKo3__.RAST.CDS.4853

41. 7-methyl-3-hydroxy-octanoyl-ACP hydro-lyase (3HAD7M8), EC 4.2.1.59
   7-methyl-3-hydroxy-octanoyl-ACP -> 7-methyl-trans-oct-2-enoyl-ACP + H2O  (cytoplasm)

42. 7-methyl-trans-oct-2-enoyl-ACPNAD+ oxidoreductase (A-specific) (EAR7M8x), EC 1.3.1.9
   7-methyl-trans-oct-2-enoyl-ACP + H+ + NADH -> 7-methyl-octanoyl-ACP + NAD+  (cytoplasm)
   Genes: Klebsiella_oxytoca_JKo3__.RAST.CDS.2361

43. 7-methyl-octanoyl-ACPmalonyl-[acyl-carrier-protein] C-acyltransferase (decarboxylating) (3OAS7M8), EC 2.3.1.41
   7-methyl-octanoyl-ACP + H+ + Malonyl-[acyl-carrier protein] -> 9-methyl-3-oxo-decanoyl-ACP + acyl carrier protein + CO2  (cytoplasm)
   Genes: Klebsiella_oxytoca_JKo3__.RAST.CDS.2173 and (Klebsiella_oxytoca_JKo3__.RAST.CDS.1049 or Klebsiella_oxytoca_JKo3__.RAST.CDS.1053 or Klebsiella_oxytoca_JKo3__.RAST.CDS.2177 or Klebsiella_oxytoca_JKo3__.RAST.CDS.4614)

44. 9-methyl-3-oxo-decanoyl-ACPNADP+ oxidoreductase (3OAR9M10), EC 1.1.1.100
   9-methyl-3-oxo-decanoyl-ACP + H+ + NADPH <-> 9-methyl-3-hydroxy-decanoyl-ACP + NADP+  (cytoplasm)
   Genes: Klebsiella_oxytoca_JKo3__.RAST.CDS.1448 or Klebsiella_oxytoca_JKo3__.RAST.CDS.1501 or Klebsiella_oxytoca_JKo3__.RAST.CDS.2175 or Klebsiella_oxytoca_JKo3__.RAST.CDS.2014 or Klebsiella_oxytoca_JKo3__.RAST.CDS.2955 or Klebsiella_oxytoca_JKo3__.RAST.CDS.3132 or Klebsiella_oxytoca_JKo3__.RAST.CDS.1752 or Klebsiella_oxytoca_JKo3__.RAST.CDS.4853 or Klebsiella_oxytoca_JKo3__.RAST.CDS.3298 or Klebsiella_oxytoca_JKo3__.RAST.CDS.4611

45. 9-methyl-3-hydroxy-decanoyl-ACP hydro-lyase (3HAD9M10), EC 4.2.1.59
   9-methyl-3-hydroxy-decanoyl-ACP -> 9-methyl-trans-dec-2-enoyl-ACP + H2O  (cytoplasm)

46. 9-methyl-trans-dec-2-enoyl-ACPNAD+ oxidoreductase (A-specific) (EAR9M10x), EC 1.3.1.9
   9-methyl-trans-dec-2-enoyl-ACP + H+ + NADH -> 9-methyl-decanoyl-ACP + NAD+  (cytoplasm)
   Genes: Klebsiella_oxytoca_JKo3__.RAST.CDS.2361

47. 9-methyl-decanoyl-ACPmalonyl-[acyl-carrier-protein] C-acyltransferase (decarboxylating) (3OAS9M10), EC 2.3.1.41
   9-methyl-decanoyl-ACP + H+ + Malonyl-[acyl-carrier protein] -> 11-methyl-3-oxo-dodecanoyl-ACP + acyl carrier protein + CO2  (cytoplasm)
   Genes: (Klebsiella_oxytoca_JKo3__.RAST.CDS.1049 or Klebsiella_oxytoca_JKo3__.RAST.CDS.2177 or Klebsiella_oxytoca_JKo3__.RAST.CDS.1053 or Klebsiella_oxytoca_JKo3__.RAST.CDS.4614) and Klebsiella_oxytoca_JKo3__.RAST.CDS.2173

48. 11-methyl-3-oxo-dodecanoyl-ACPNADP+ oxidoreductase (3OAR11M12), EC 1.1.1.100
   11-methyl-3-oxo-dodecanoyl-ACP + H+ + NADPH <-> 11-methyl-3-hydroxy-dodecanoyl-ACP + NADP+  (cytoplasm)
   Genes: Klebsiella_oxytoca_JKo3__.RAST.CDS.2014 or Klebsiella_oxytoca_JKo3__.RAST.CDS.2955 or Klebsiella_oxytoca_JKo3__.RAST.CDS.3132 or Klebsiella_oxytoca_JKo3__.RAST.CDS.1448 or Klebsiella_oxytoca_JKo3__.RAST.CDS.2175 or Klebsiella_oxytoca_JKo3__.RAST.CDS.1501 or Klebsiella_oxytoca_JKo3__.RAST.CDS.3298 or Klebsiella_oxytoca_JKo3__.RAST.CDS.4611 or Klebsiella_oxytoca_JKo3__.RAST.CDS.1752 or Klebsiella_oxytoca_JKo3__.RAST.CDS.4853

49. 11-methyl-3-hydroxy-dodecanoyl-ACP hydro-lyase (3HAD11M12), EC 4.2.1.59
   11-methyl-3-hydroxy-dodecanoyl-ACP -> 11-methyl-trans-dodec-2-enoyl-ACP + H2O  (cytoplasm)

50. 11-methyl-trans-dodec-2-enoyl-ACPNAD+ oxidoreductase (A-specific) (EAR11M12x), EC 1.3.1.9
   11-methyl-trans-dodec-2-enoyl-ACP + H+ + NADH -> 11-methyl-dodecanoyl-ACP + NAD+  (cytoplasm)
   Genes: Klebsiella_oxytoca_JKo3__.RAST.CDS.2361

51. 4-methyl-3-oxo-hexanoyl-ACPmalonyl-[acyl-carrier-protein] C-acyltransferase (decarboxylating) (3OAS4M3O6), EC 2.3.1.41
   2-methylbutanoyl-ACP,2-methylbutyryl-ACP + H+ + Malonyl-[acyl-carrier protein] -> 4-methyl-3-oxo-hexanoyl-ACP + acyl carrier protein + CO2  (cytoplasm)
   Genes: Klebsiella_oxytoca_JKo3__.RAST.CDS.2173 and (Klebsiella_oxytoca_JKo3__.RAST.CDS.1049 or Klebsiella_oxytoca_JKo3__.RAST.CDS.1053 or Klebsiella_oxytoca_JKo3__.RAST.CDS.2177 or Klebsiella_oxytoca_JKo3__.RAST.CDS.4614)

52. 4-methyl-3-oxo-hexanoyl-ACPNADP+ oxidoreductase (3OAR4M6), EC 1.1.1.100
   4-methyl-3-oxo-hexanoyl-ACP + H+ + NADPH <-> 4-methyl-3-hydroxy-hexanoyl-ACP + NADP+  (cytoplasm)
   Genes: Klebsiella_oxytoca_JKo3__.RAST.CDS.3298 or Klebsiella_oxytoca_JKo3__.RAST.CDS.4611 or Klebsiella_oxytoca_JKo3__.RAST.CDS.1752 or Klebsiella_oxytoca_JKo3__.RAST.CDS.4853 or Klebsiella_oxytoca_JKo3__.RAST.CDS.3132 or Klebsiella_oxytoca_JKo3__.RAST.CDS.2955 or Klebsiella_oxytoca_JKo3__.RAST.CDS.2014 or Klebsiella_oxytoca_JKo3__.RAST.CDS.1448 or Klebsiella_oxytoca_JKo3__.RAST.CDS.2175 or Klebsiella_oxytoca_JKo3__.RAST.CDS.1501